Glycine, serine and threonine metabolism - Streptococcus nasisuis ZY1909104
KEGG pathway snas00260
Organism: Streptococcus nasisuis ZY1909104
Genes are placed on KEGG's reference pathway by orthology. The organism may not use every step.
Only part of this genome's gene assignments is listed here.
Class: Metabolism > Amino acid metabolism

Reactions:
  L-Serine => Pyruvate. L-Serine <=> Pyruvate + Ammonia (R00220, EC 4.3.1.19). Catalysed by threonine dehydratase: ilvA (AB1F57_11685).
  Dihydrolipoylprotein => Lipoylprotein. Dihydrolipoylprotein + NAD+ <=> Lipoylprotein + NADH + H+ (R03815, EC 1.8.1.4). Catalysed by dihydrolipoyl dehydrogenase: lpdA (AB1F57_11100).
  L-Threonine => 2-Oxobutanoate. L-Threonine <=> 2-Oxobutanoate + Ammonia (R00996, EC 4.3.1.19). Catalysed by threonine dehydratase: ilvA.
